gluconeogenesis III

Organism: Elaeis guineensis
Source: OilpalmCyc enzyme list, placed on PMN pathways by enzyme name (computationally predicted pathway/genome database)

Identifier: PWY66-399
Pathway class: Gluconeogenesis
Linked pathways: pyruvate -> L-alanine + 2-oxoglutarate <=> pyruvate + L-glutamate -> (S)-lactate + NAD+ <=> pyruvate + NADH + H+; D-glucopyranose 6-phosphate -> glycogen biosynthesis
Expected taxonomic range: Metazoa
Evidence in the reference record: experimental
References: PMID 11544610, 10448530

Summary (from the reference record of this pathway):
General Background

Blood glucose levels in mammals are maintained during fasting by utilization of liver glycogen stores. When this reserve is depleted, glucose must be generated from non-sugar carbon substrates in the process known as gluconeogenesis. Most of the reactions in the process are the exact reversal of glycolysis reactions. However, the three reactions of glycolysis catalyzed by glucokinase/hexokinase, phosphofructokinase and pyruvate kinase that occur with a free energy change are circumvented during gluconeogenesis by using different enzymes.

Gluconeogenesis in mammals is perfomed primarily in the liver and to a lesser extent in the kidney cortex and intestine. The pathway is considered to start with pyruvate. The liver utilizes mainly lactate (EC 1.1.1.27) and alanine (EC 2.6.1.2) as the pyruvate source [PMID 458501]. Glycerol can also function as a gluconeogenic precursor, entering the pathway at the level of dihydroxyacetone phosphate (EC 2.7.1.30 and EC 1.1.1.8).

Lactate is formed in skeletal muscle cells during anaerobic glycolysis [PMID 14960150]. It is converted to pyruvate by lactate dehydrogenase. The conversion of glucose to lactate and back to glucose is referred to as the Cori cycle [PMID 5355347, 10484349].

In humans, gluconeogenesis occurs during periods of fasting or rigorous exercise. As carbohydrates are limited under these circumstances, it is often associated with ketosis. Hepatic gluconeogenesis is tightly regulated by the opposing actions of insulin and glucagon [PMID 19450513].

About this Pathway

In mammals gluconeogenesis is initiated in the mitochondria with the carboxylation of pyruvate to form oxaloacetate. This reaction is catalyzed by pyruvate carboxylase and requires 1 molecule of ATP [PMID 13840551]. The enzyme is stimulated by high levels of acetyl coA produced by β oxidation of fatty acids and inhibited by high levels of ADP [PMID 9597748].

Most of the remaining steps of gluconeogenesis occur in the cytosol. Since oxaloacetate cannot leave the mitochondria, two enzymes, mitochondrial malate dehydrogenase and cytosolic malate dehydrogenase, form part of a shuttle to transport oxaloacetate from the mitochondria to the cytosol. Oxaloacetate is first reduced to malate in an NADH-dependent reaction catalyzed by mitochondrial malate dehydrogenase. Malate is transported into the cytosol and oxidized back to oxaloacetate by cytosolic malate dehydrogenase [PMID 6849808].

The cytosolic phosphoenolpyruvate decarboxylase decarboxylates and phosphorylates oxaloacetate to form phosphoenolpyruvate at the expense of 1 mole of GTP [PMID 6304730]. The next steps are akin to reverse glycolysis, with the exception of the rate limiting step of gluconeogenesis, the conversion of fructose-1,6-bisphosphate to fructose-6-phosphate, which is catalyzed by the gluconeogenic enzyme fructose-1,6-bisphosphatase [PMID 8387495].

The final step of gluconeogenesis occurs in the lumen of the endoplasmic reticulum, where glucose-6-phosphate is hydrolyzed to glucose by glucose-6-phosphatase [PMID 12093795]. Glucose transporters in the endoplasmic reticulum membrane then shuttle glucose into the cytoplasm [PMID 8211187]. Since many tissues (for example, skeletal muscle) lack glucose-6-phosphatase, in these tissues gluconeogenesis is utilized for the synthesis of glycogen rather than free glucose.

Reaction steps:
1. pyruvate + hydrogen carbonate + ATP => H+ + oxaloacetate + ADP + phosphate (EC 6.4.1.1; PYRUVATE-CARBOXYLASE-RXN)
   enzyme: pyruvate carboxylase, encoded by p5.00_sc00018_p0275
2. (S)-malate + NAD+ <=> oxaloacetate + NADH + H+ (EC 1.1.1.37; MALATE-DEH-RXN)
   enzyme: malate dehydrogenase, encoded by p5.00_sc00050_p0026, p5.00_sc00123_p0045, p5.00_sc00054_p0129, p5.00_sc00054_p0130, p5.00_sc00135_p0006, p5.00_sc00059_p0039, p5.00_sc00205_p0047, p5.00_sc00076_p0015, p5.00_sc00001_p0141, p5.00_sc00001_p0263, p5.00_sc00023_p0068, p5.00_sc00029_p0047, p5.00_sc00030_p0089, p5.00_sc00035_p0079, p5.00_sc00036_p0002, p5.00_sc02105_p0001
3. oxaloacetate + GTP <=> CO2 + phosphoenolpyruvate + GDP (EC 4.1.1.32; 4.1.1.32-RXN)
   enzyme: phosphoenolpyruvate carboxykinase (GTP), encoded by p5.00_sc00115_p0014, p5.00_sc00071_p0123, p5.00_sc00567_p0008
4. phosphoenolpyruvate + H2O <=> 2-phospho-D-glycerate (EC 4.2.1.11; 2PGADEHYDRAT-RXN)
   enzyme: enolase, encoded by p5.00_sc30811_p0001, p5.00_sc00062_p0064, p5.00_sc00020_p0234, p5.00_sc00335_p0014, p5.00_sc00529_p0003, p5.00_sc00788_p0001, p5.00_sc00005_p0165, p5.00_sc00044_p0115
5. 2-phospho-D-glycerate <=> 3-phospho-D-glycerate (EC 5.4.2.11; RXN-15513)
   enzyme: phosphoglycerate mutase, encoded by p5.00_sc00049_p0076, p5.00_sc00010_p0173, p5.00_sc00014_p0163, p5.00_sc00454_p0015
6. 3-phospho-D-glycerate + ATP <=> 3-phospho-D-glyceroyl phosphate + ADP (EC 2.7.2.3; PHOSGLYPHOS-RXN)
   enzyme: phosphoglycerate kinase, encoded by p5.00_sc00127_p0046, p5.00_sc00010_p0129, p5.00_sc00072_p0064, p5.00_sc00072_p0066, p5.00_sc00379_p0002, p5.00_sc00379_p0003
7. H+ + 3-phospho-D-glyceroyl phosphate + NADH <=> D-glyceraldehyde 3-phosphate + phosphate + NAD+ (EC 1.2.1.12; GAPOXNPHOSPHN-RXN)
   enzyme: glyceraldehyde-3-phosphate dehydrogenase, encoded by p5.00_sc04240_p0001, p5.00_sc00046_p0017, p5.00_sc04312_p0001, p5.00_sc00010_p0140, p5.00_sc00177_p0028, p5.00_sc00177_p0029, p5.00_sc00262_p0007, p5.00_sc00495_p0002, p5.00_sc00034_p0184, p5.00_sc00006_p0020, p5.00_sc00042_p0121
8. D-glyceraldehyde 3-phosphate <=> glycerone phosphate (EC 5.3.1.1; TRIOSEPISOMERIZATION-RXN)
   enzyme: triose-phosphate isomerase, encoded by p5.00_sc00069_p0064, p5.00_sc00013_p0162, p5.00_sc00014_p0040, p5.00_sc00003_p0027, p5.00_sc00099_p0042
9. glycerone phosphate + D-glyceraldehyde 3-phosphate <=> β-D-fructofuranose 1,6-bisphosphate (EC 4.1.2.13; F16ALDOLASE-RXN)
   enzyme: fructose-bisphosphate aldolase, encoded by p5.00_sc00045_p0200, p5.00_sc00130_p0066, p5.00_sc00137_p0010, p5.00_sc00058_p0057, p5.00_sc00012_p0031, p5.00_sc00068_p0025, p5.00_sc00012_p0176, p5.00_sc00016_p0215, p5.00_sc00019_p0013, p5.00_sc00084_p0085, p5.00_sc00001_p0681, p5.00_sc00026_p0011, p5.00_sc00004_p0188
   follows step 7
10. β-D-fructofuranose 1,6-bisphosphate + H2O => β-D-fructofuranose 6-phosphate + phosphate (EC 3.1.3.11; F16BDEPHOS-RXN; location: periplasm (sensu Gram-negative Bacteria), cytosol)
   enzyme: fructose-1,6-bisphosphatase, encoded by p5.00_sc00010_p0167, p5.00_sc00080_p0081, p5.00_sc01038_p0004, p5.00_sc00043_p0040
11. β-D-fructofuranose 6-phosphate <=> α-D-glucose 6-phosphate (EC 5.3.1.9; PGLUCISOM-RXN)
   enzyme: glucose-6-phosphate isomerase, encoded by p5.00_sc03526_p0001, p5.00_sc00049_p0154, p5.00_sc00114_p0015, p5.00_sc00014_p0049, p5.00_sc00029_p0018
12. D-glucopyranose 6-phosphate + H2O => D-glucopyranose + phosphate (EC 3.1.3.58, 3.1.3.9; RXN66-526; location: periplasm (sensu Gram-negative Bacteria))
   enzyme: glucose-6-phosphate phosphatase, encoded by p5.00_sc00128_p0030

Genes (77): p5.00_sc00018_p0275, p5.00_sc00050_p0026, p5.00_sc00123_p0045, p5.00_sc00054_p0129, p5.00_sc00054_p0130, p5.00_sc00135_p0006, p5.00_sc00059_p0039, p5.00_sc00205_p0047, p5.00_sc00076_p0015, p5.00_sc00001_p0141, p5.00_sc00001_p0263, p5.00_sc00023_p0068, p5.00_sc00029_p0047, p5.00_sc00030_p0089, p5.00_sc00035_p0079, p5.00_sc00036_p0002, p5.00_sc02105_p0001, p5.00_sc00115_p0014, p5.00_sc00071_p0123, p5.00_sc00567_p0008, p5.00_sc30811_p0001, p5.00_sc00062_p0064, p5.00_sc00020_p0234, p5.00_sc00335_p0014, p5.00_sc00529_p0003, p5.00_sc00788_p0001, p5.00_sc00005_p0165, p5.00_sc00044_p0115, p5.00_sc00049_p0076, p5.00_sc00010_p0173, p5.00_sc00014_p0163, p5.00_sc00454_p0015, p5.00_sc00127_p0046, p5.00_sc00010_p0129, p5.00_sc00072_p0064, p5.00_sc00072_p0066, p5.00_sc00379_p0002, p5.00_sc00379_p0003, p5.00_sc04240_p0001, p5.00_sc00046_p0017, p5.00_sc04312_p0001, p5.00_sc00010_p0140, p5.00_sc00177_p0028, p5.00_sc00177_p0029, p5.00_sc00262_p0007, p5.00_sc00495_p0002, p5.00_sc00034_p0184, p5.00_sc00006_p0020, p5.00_sc00042_p0121, p5.00_sc00069_p0064, p5.00_sc00013_p0162, p5.00_sc00014_p0040, p5.00_sc00003_p0027, p5.00_sc00099_p0042, p5.00_sc00045_p0200, p5.00_sc00130_p0066, p5.00_sc00137_p0010, p5.00_sc00058_p0057, p5.00_sc00012_p0031, p5.00_sc00068_p0025, p5.00_sc00012_p0176, p5.00_sc00016_p0215, p5.00_sc00019_p0013, p5.00_sc00084_p0085, p5.00_sc00001_p0681, p5.00_sc00026_p0011, p5.00_sc00004_p0188, p5.00_sc00010_p0167, p5.00_sc00080_p0081, p5.00_sc01038_p0004, p5.00_sc00043_p0040, p5.00_sc03526_p0001, p5.00_sc00049_p0154, p5.00_sc00114_p0015, p5.00_sc00014_p0049, p5.00_sc00029_p0018, p5.00_sc00128_p0030
